Nicotinate and nicotinamide metabolism - Hyphomicrobium denitrificans ATCC 51888
KEGG pathway hdn00760
Organism: Hyphomicrobium denitrificans ATCC 51888 (Prokaryotes > Bacteria > Alphaproteobacteria > Hyphomicrobium)
The steps and any description are KEGG's general ones. This genome's genes are matched to them by orthology.
Class: Metabolism > Metabolism of cofactors and vitamins

## NAD biosynthesis, aspartate => quinolinate => NAD (module M00115, complete in this genome)
(1) L-Aspartate => Iminoaspartate. L-Aspartate + Oxygen <=> Iminoaspartate + Hydrogen peroxide (R00481, EC 1.4.3.16). Catalysed by L-aspartate oxidase: Hden_1999.
(2) Iminoaspartate => Quinolinate. Quinolinate + 2 H2O + Orthophosphate <=> Iminoaspartate + Glycerone phosphate (R04292, EC 2.5.1.72). Catalysed by quinolinate synthase: Hden_1998.
(3) Quinolinate => Nicotinate D-ribonucleotide. Nicotinate D-ribonucleotide + Diphosphate + CO2 <=> Quinolinate + 5-Phospho-alpha-D-ribose 1-diphosphate (R03348, EC 2.4.2.19). Catalysed by nicotinate-nucleotide pyrophosphorylase (carboxylating): Hden_2000.
(4) Nicotinate D-ribonucleotide <=> Deamino-NAD+. ATP + Nicotinate D-ribonucleotide <=> Diphosphate + Deamino-NAD+ (R03005, EC 2.7.7.18). Catalysed by nicotinate-nucleotide adenylyltransferase: Hden_0208.
(5) Deamino-NAD+ => NAD+. ATP + Deamino-NAD+ + Ammonia <=> AMP + Diphosphate + NAD+ (R00189, EC 6.3.1.5). Catalysed by NAD+ synthase: Hden_1840.

## Further reactions
  Succinate semialdehyde => Succinate. Succinate semialdehyde + NAD+ + H2O <=> Succinate + NADH + H+ (R00713, EC 1.2.1.16). Catalysed by succinate-semialdehyde dehydrogenase / glutarate-semialdehyde dehydrogenase: Hden_0973.
  Succinate semialdehyde => Succinate. Succinate semialdehyde + NADP+ + H2O <=> Succinate + NADPH + H+ (R00714, EC 1.2.1.16, 1.2.1.79). Catalysed by succinate-semialdehyde dehydrogenase / glutarate-semialdehyde dehydrogenase: Hden_0973.
  Nicotinate D-ribonucleotide => Nicotinate D-ribonucleoside. Nicotinate D-ribonucleotide + H2O <=> Nicotinate D-ribonucleoside + Orthophosphate (R03346, EC 3.1.3.5). Catalysed by 5'/3'-nucleotidase: Hden_1267.
  Deamino-NAD+ => Nicotinate D-ribonucleotide. Deamino-NAD+ + H2O <=> AMP + Nicotinate D-ribonucleotide (R03004, EC 3.6.1.9). Catalysed by nucleoside triphosphate diphosphatase: Hden_1692.
  NAD+ => Nicotinamide D-ribonucleotide. NAD+ + H2O <=> AMP + Nicotinamide D-ribonucleotide (R00103, EC 3.6.1.9). Catalysed by nucleoside triphosphate diphosphatase: Hden_1692.
  Nicotinamide D-ribonucleotide <=> NAD+. ATP + Nicotinamide D-ribonucleotide <=> Diphosphate + NAD+ (R00137, EC 2.7.7.18). Catalysed by nicotinate-nucleotide adenylyltransferase: Hden_0208.
  NAD+ => NADP+. ATP + NAD+ <=> ADP + NADP+ (R00104, EC 2.7.1.23). Catalysed by NAD+ kinase: Hden_1088.
  NAD+ <=> NADP+. NADPH + NAD+ + H+ <=> NADP+ + NADH + H+ (R13176, EC 7.1.1.1). Catalysed by proton-translocating NAD(P)+ transhydrogenase subunit alpha: Hden_2631, Hden_2632; proton-translocating NAD(P)+ transhydrogenase subunit beta: Hden_2629.
  Nicotinamide D-ribonucleotide => Nicotinate D-ribonucleotide. Nicotinamide D-ribonucleotide + H2O <=> Nicotinate D-ribonucleotide + Ammonia (R02322, EC 3.5.1.42). Catalysed by nicotinamide-nucleotide amidase: Hden_1679.
  Nicotinamide D-ribonucleotide => Nicotinamide-beta-riboside. Nicotinamide D-ribonucleotide + H2O <=> Nicotinamide-beta-riboside + Orthophosphate (R02323, EC 3.1.3.5). Catalysed by 5'/3'-nucleotidase: Hden_1267.

## Modules complete in this genome
  NAD biosynthesis, aspartate => quinolinate => NAD (M00115)
